A KEGG organism pathway
Organism: Actinobaculum sp. 313 (Prokaryotes > Bacteria > Actinomycetota > Actinobaculum)
Projected from a reference pathway through KEGG orthologs, so not all of it need apply to this organism.

[Reactions]
* L-Aspartate => 4-Phospho-L-aspartate. ATP + L-Aspartate <=> ADP + 4-Phospho-L-aspartate (R00480, EC 2.7.2.4). Catalysed by aspartate kinase: DDD63_01440.
* Pyruvate + L-Aspartate 4-semialdehyde => (2S,4S)-4-Hydroxy-2,3,4,5-tetrahydrodipicolinate. L-Aspartate 4-semialdehyde + Pyruvate <=> (2S,4S)-4-Hydroxy-2,3,4,5-tetrahydrodipicolinate + H2O (R10147, EC 4.3.3.7). Catalysed by 4-hydroxy-tetrahydrodipicolinate synthase: dapA (DDD63_07560), dapA (DDD63_00645).
* (2S,4S)-4-Hydroxy-2,3,4,5-tetrahydrodipicolinate => 2,3,4,5-Tetrahydrodipicolinate. 2,3,4,5-Tetrahydrodipicolinate + NAD+ + H2O <=> (2S,4S)-4-Hydroxy-2,3,4,5-tetrahydrodipicolinate + NADH + H+ (R04198, EC 1.17.1.8). Catalysed by 4-hydroxy-tetrahydrodipicolinate reductase: DDD63_07570.
* (2S,4S)-4-Hydroxy-2,3,4,5-tetrahydrodipicolinate => 2,3,4,5-Tetrahydrodipicolinate. 2,3,4,5-Tetrahydrodipicolinate + NADP+ + H2O <=> (2S,4S)-4-Hydroxy-2,3,4,5-tetrahydrodipicolinate + NADPH + H+ (R04199, EC 1.17.1.8). Catalysed by 4-hydroxy-tetrahydrodipicolinate reductase: DDD63_07570.

[Other genes on the map]
* DDD63_01445: aspartate-semialdehyde dehydrogenase [K00133; EC 1.2.1.11]

The pathway described above: Monobactam biosynthesis - Actinobaculum sp. 313
KEGG pathway actt00261
Class: Metabolism > Biosynthesis of other secondary metabolites
